# Pyrimidine metabolism - Neofusicoccum parvum
KEGG pathway npa00240
Organism: Neofusicoccum parvum (Eukaryotes > Fungi > Ascomycetes > Dothideomycetes)
Genes are placed on KEGG's reference pathway by orthology. The organism may not use every step.
Class: Metabolism > Nucleotide metabolism

[Pyrimidine ribonucleotide biosynthesis, UMP => UDP/UTP,CDP/CTP (module M00052, complete in this genome)]
1. UMP <=> UDP. ATP + UMP <=> ADP + UDP (R00158, EC 2.7.4.14). Catalysed by UMP-CMP kinase: UCRNP2_7587.
2. UDP <=> UTP. ATP + UDP <=> ADP + UTP (R00156, EC 2.7.4.6). Catalysed by nucleoside-diphosphate kinase: UCRNP2_373.
3. UTP => CTP. ATP + UTP + Ammonia <=> ADP + Orthophosphate + CTP (R00571, EC 6.3.4.2). Catalysed by CTP synthase: UCRNP2_2769. Alternatively: ATP + UTP + L-Glutamine + H2O <=> ADP + Orthophosphate + CTP + L-Glutamate (R00573, EC 6.3.4.2). Catalysed by CTP synthase: UCRNP2_2769.
4. CTP <=> CDP. ATP + CDP <=> ADP + CTP (R00570, EC 2.7.4.6). Catalysed by nucleoside-diphosphate kinase: UCRNP2_373.

[Deoxyribonucleotide biosynthesis, ADP/GDP/CDP/UDP => dATP/dGTP/dCTP/dUTP (module M00053, complete in this genome)]
1. ADP => dADP. dADP + Thioredoxin disulfide + H2O <=> Thioredoxin + ADP (R02017, EC 1.17.4.1). Catalysed by ribonucleoside-diphosphate reductase subunit M1: UCRNP2_5331; ribonucleoside-diphosphate reductase subunit M2: UCRNP2_6413.
2. dADP => dATP. ATP + dADP <=> ADP + dATP (R01137, EC 2.7.4.6). Catalysed by nucleoside-diphosphate kinase: UCRNP2_373.
3. New starting compound: GDP => dGDP. dGDP + Thioredoxin disulfide + H2O <=> GDP + Thioredoxin (R02019, EC 1.17.4.1). Catalysed by ribonucleoside-diphosphate reductase subunit M1: UCRNP2_5331; ribonucleoside-diphosphate reductase subunit M2: UCRNP2_6413.
4. dGDP => dGTP. ATP + dGDP <=> ADP + dGTP (R01857, EC 2.7.4.6). Catalysed by nucleoside-diphosphate kinase: UCRNP2_373.
5. New starting compound: CDP => dCDP. dCDP + Thioredoxin disulfide + H2O <=> Thioredoxin + CDP (R02024, EC 1.17.4.1). Catalysed by ribonucleoside-diphosphate reductase subunit M1: UCRNP2_5331; ribonucleoside-diphosphate reductase subunit M2: UCRNP2_6413.
6. dCDP <=> dCTP. ATP + dCDP <=> ADP + dCTP (R02326, EC 2.7.4.6). Catalysed by nucleoside-diphosphate kinase: UCRNP2_373.
7. New starting compound: UDP => dUDP. dUDP + Thioredoxin disulfide + H2O <=> Thioredoxin + UDP (R02018, EC 1.17.4.1). Catalysed by ribonucleoside-diphosphate reductase subunit M1: UCRNP2_5331; ribonucleoside-diphosphate reductase subunit M2: UCRNP2_6413.
8. dUDP <=> dUTP. ATP + dUDP <=> ADP + dUTP (R02331, EC 2.7.4.6). Catalysed by nucleoside-diphosphate kinase: UCRNP2_373.

[De novo pyrimidine biosynthesis, glutamine (+ PRPP) => UMP (module M00051, partly present)]
1. L-Glutamine => Carbamoyl phosphate. 2 ATP + L-Glutamine + HCO3- + H2O <=> 2 ADP + Orthophosphate + L-Glutamate + Carbamoyl phosphate (R00575, EC 6.3.5.5). Catalysed by carbamoyl-phosphate synthase large subunit: UCRNP2_5282; carbamoyl-phosphate synthase small subunit: UCRNP2_1146; carbamoyl-phosphate synthase / aspartate carbamoyltransferase: UCRNP2_6662.
2. Carbamoyl phosphate => N-Carbamoyl-L-aspartate. Carbamoyl phosphate + L-Aspartate <=> Orthophosphate + N-Carbamoyl-L-aspartate (R01397, EC 2.1.3.2). Catalysed by carbamoyl-phosphate synthase / aspartate carbamoyltransferase: UCRNP2_6662.
3. N-Carbamoyl-L-aspartate <=> (S)-Dihydroorotate. (S)-Dihydroorotate + H2O <=> N-Carbamoyl-L-aspartate (R01993, EC 3.5.2.3). Catalysed by dihydroorotase: UCRNP2_8301.
4. (S)-Dihydroorotate <=> Orotate. (S)-Dihydroorotate + Quinone <=> Orotate + Hydroquinone (R01868, EC 1.3.5.2). Catalysed by dihydroorotate dehydrogenase: UCRNP2_680.
5. Orotate + 5-Phospho-alpha-D-ribose 1-diphosphate <=> Orotidine 5'-phosphate. Orotidine 5'-phosphate + Diphosphate <=> Orotate + 5-Phospho-alpha-D-ribose 1-diphosphate (R01870, EC 2.4.2.10). Catalysed by orotate phosphoribosyltransferase: UCRNP2_1600; uridine monophosphate synthetase: UCRNP2_5563, UCRNP2_7798.
6. Orotidine 5'-phosphate => UMP. Orotidine 5'-phosphate <=> UMP + CO2 (R00965, EC 4.1.1.23). Catalysed by uridine monophosphate synthetase: UCRNP2_5563, UCRNP2_7798.

[Pyrimidine deoxyribonucleotide biosynthesis, UDP => dTTP (module M00938, partly present)]
1. UDP => dUDP. Reaction R02018 (UCRNP2_5331, UCRNP2_6413), as in step 7 of module M00053.
2. dUDP <=> dUTP. Reaction R02331 (UCRNP2_373), as in step 8 of module M00053.
3. dUTP => dUMP. dUTP + H2O <=> dUMP + Diphosphate (R02100, EC 3.6.1.23). Catalysed by dUTP diphosphatase: UCRNP2_291, UCRNP2_2696.
4. dUMP => dTMP. dUMP + 5,10-Methylenetetrahydrofolate <=> Dihydrofolate + dTMP (R02101, EC 2.1.1.45). Catalysed by thymidylate synthase: UCRNP2_7902.
5. dTMP => dTDP. Reaction R02094. No gene is listed for this step.
6. dTDP <=> dTTP. ATP + dTDP <=> ADP + dTTP (R02093, EC 2.7.4.6). Catalysed by nucleoside-diphosphate kinase: UCRNP2_373.

[Further reactions]
5,6-Dihydrouracil <=> 3-Ureidopropionate. 5,6-Dihydrouracil + H2O <=> 3-Ureidopropionate (R02269, EC 3.5.2.2). Catalysed by dihydropyrimidinase: UCRNP2_8506, UCRNP2_10429.
(R)-5,6-Dihydrothymine <=> (R)-3-Ureidoisobutyrate. (R)-5,6-Dihydrothymine + H2O <=> (R)-3-Ureidoisobutyrate (R03055, EC 3.5.2.2). Catalysed by dihydropyrimidinase: UCRNP2_8506, UCRNP2_10429.
3-Oxopropanoate => 3-Hydroxypropanoate. 3-Hydroxypropanoate + NADP+ <=> 3-Oxopropanoate + NADPH + H+ (R09289, EC 1.1.1.-). Catalysed by 3-hydroxy acid dehydrogenase / malonic semialdehyde reductase: UCRNP2_8370, UCRNP2_7957.
Uracil => UMP. UMP + Diphosphate <=> Uracil + 5-Phospho-alpha-D-ribose 1-diphosphate (R00966, EC 2.4.2.9). Catalysed by uracil phosphoribosyltransferase: UCRNP2_8963, UCRNP2_6763.
UMP => Uridine. UMP + H2O <=> Uridine + Orthophosphate (R00963, EC 3.1.3.5). Catalysed by 5'-nucleotidase: UCRNP2_9562; 5'/3'-nucleotidase: UCRNP2_3967.
Uridine => UMP. ATP + Uridine <=> ADP + UMP (R00964, EC 2.7.1.48). Catalysed by uridine kinase: UCRNP2_6657.
Uracil <=> Pseudouridine 5'-phosphate. Uracil + D-Ribose 5-phosphate <=> Pseudouridine 5'-phosphate + H2O (R01055, EC 4.2.1.70). Catalysed by pseudouridylate synthase / pseudouridine kinase: UCRNP2_4736.
Uridine => UMP. UTP + Uridine <=> UDP + UMP (R00967). Catalysed by uridine kinase: UCRNP2_6657.
Uridine => UMP. GTP + Uridine <=> GDP + UMP (R00968, EC 2.7.1.48). Catalysed by uridine kinase: UCRNP2_6657.
Uridine => UMP. ITP + Uridine <=> IDP + UMP (R00970). Catalysed by uridine kinase: UCRNP2_6657.
Uridine => Uracil. Uridine + H2O <=> Uracil + D-Ribose (R01080, EC 3.2.2.3). Catalysed by uridine nucleosidase: UCRNP2_4055.
Uridine => UMP. dGTP + Uridine <=> dGDP + UMP (R01880). Catalysed by uridine kinase: UCRNP2_6657.
Uridine => UMP. dTTP + Uridine <=> dTDP + UMP (R02097). Catalysed by uridine kinase: UCRNP2_6657.
Uridine => UMP. dCTP + Uridine <=> dCDP + UMP (R02327). Catalysed by uridine kinase: UCRNP2_6657.
Uridine => UMP. dUTP + Uridine <=> dUDP + UMP (R02332). Catalysed by uridine kinase: UCRNP2_6657.
UDP => UMP. UDP + H2O <=> UMP + Orthophosphate (R00155, EC 3.6.1.5). Catalysed by Golgi apyrase: UCRNP2_6519.
dUMP => Deoxyuridine. dUMP + H2O <=> Deoxyuridine + Orthophosphate (R02102, EC 3.1.3.5, 3.1.3.89). Catalysed by 5'-nucleotidase: UCRNP2_9562; 5'/3'-nucleotidase: UCRNP2_3967; 5'-deoxynucleotidase: UCRNP2_9809.
dTMP => Thymidine. dTMP + H2O <=> Thymidine + Orthophosphate (R01569, EC 3.1.3.5, 3.1.3.89). Catalysed by 5'-nucleotidase: UCRNP2_9562; 5'/3'-nucleotidase: UCRNP2_3967; 5'-deoxynucleotidase: UCRNP2_9809.
dTDP => dTMP. dTDP + H2O <=> dTMP + Orthophosphate (R02092, EC 3.6.1.5). Catalysed by Golgi apyrase: UCRNP2_6519.
dTTP => dTDP. dTTP + H2O <=> dTDP + Orthophosphate (R02095, EC 3.6.1.5). Catalysed by Golgi apyrase: UCRNP2_6519.
dTTP => dTMP. dTTP + H2O <=> dTMP + Diphosphate (R11323, EC 3.6.1.-). Catalysed by nucleoside triphosphate pyrophosphatase: UCRNP2_5382.
UTP => UDP. UTP + H2O <=> UDP + Orthophosphate (R00159, EC 3.6.1.5). Catalysed by Golgi apyrase: UCRNP2_6519.
UTP => UMP. UTP + H2O <=> UMP + Diphosphate (R00662, EC 3.6.1.-). Catalysed by nucleoside triphosphate pyrophosphatase: UCRNP2_5382.
CTP => CMP. CTP + H2O <=> CMP + Diphosphate (R00515, EC 3.6.1.-). Catalysed by nucleoside triphosphate pyrophosphatase: UCRNP2_5382.
Cytosine => Uracil. Cytosine + H2O <=> Uracil + Ammonia (R00974, EC 3.5.4.1). Catalysed by cytosine/creatinine deaminase: UCRNP2_1050.
Cytidine => CMP. ATP + Cytidine <=> ADP + CMP (R00513, EC 2.7.1.48). Catalysed by uridine kinase: UCRNP2_6657.
CMP => Cytidine. CMP + H2O <=> Cytidine + Orthophosphate (R00511, EC 3.1.3.5). Catalysed by 5'-nucleotidase: UCRNP2_9562; 5'/3'-nucleotidase: UCRNP2_3967.
Cytidine => CMP. UTP + Cytidine <=> UDP + CMP (R00516). Catalysed by uridine kinase: UCRNP2_6657.
CMP <=> CDP. ATP + CMP <=> ADP + CDP (R00512, EC 2.7.4.14). Catalysed by UMP-CMP kinase: UCRNP2_7587.
CDP => CMP. CDP + H2O <=> CMP + Orthophosphate (R00514, EC 3.6.1.5). Catalysed by Golgi apyrase: UCRNP2_6519.
dCMP => dUMP. dCMP + H2O <=> dUMP + Ammonia (R01663, EC 3.5.4.12). Catalysed by dCMP deaminase: UCRNP2_4475.
dCMP => Deoxycytidine. dCMP + H2O <=> Deoxycytidine + Orthophosphate (R01664, EC 3.1.3.5, 3.1.3.89). Catalysed by 5'-nucleotidase: UCRNP2_9562; 5'/3'-nucleotidase: UCRNP2_3967; 5'-deoxynucleotidase: UCRNP2_9809.
dCMP <=> dCDP. ATP + dCMP <=> ADP + dCDP (R01665, EC 2.7.4.14). Catalysed by UMP-CMP kinase: UCRNP2_7587.
2'-Deoxy-5-hydroxymethylcytidine-5'-diphosphate => 2'-Deoxy-5-hydroxymethylcytidine-5'-triphosphate. 2'-Deoxy-5-hydroxymethylcytidine-5'-diphosphate + ATP <=> 2'-Deoxy-5-hydroxymethylcytidine-5'-triphosphate + ADP (R00139, EC 2.7.4.6). Catalysed by nucleoside-diphosphate kinase: UCRNP2_373.
Deoxycytidine => Deoxyuridine. Deoxycytidine + H2O <=> Deoxyuridine + Ammonia (R02485, EC 3.5.4.5). Catalysed by cytidine deaminase: UCRNP2_1320.
Cytidine => CMP. GTP + Cytidine <=> GDP + CMP (R00517, EC 2.7.1.48). Catalysed by uridine kinase: UCRNP2_6657.
Cytidine => CMP. dATP + Cytidine <=> dADP + CMP (R01548). Catalysed by uridine kinase: UCRNP2_6657.
Cytidine => Uridine. Cytidine + H2O <=> Uridine + Ammonia (R01878, EC 3.5.4.5). Catalysed by cytidine deaminase: UCRNP2_1320.
Cytidine => CMP. dGTP + Cytidine <=> dGDP + CMP (R02091). Catalysed by uridine kinase: UCRNP2_6657.
Cytidine => CMP. dCTP + Cytidine <=> dCDP + CMP (R02371). Catalysed by uridine kinase: UCRNP2_6657.
Cytidine => CMP. dUTP + Cytidine <=> dUDP + CMP (R02372). Catalysed by uridine kinase: UCRNP2_6657.
CTP => CDP. CTP + H2O <=> CDP + Orthophosphate (R00569, EC 3.6.1.5). Catalysed by Golgi apyrase: UCRNP2_6519.
5-Methylcytosine => Thymine. 5-Methylcytosine + H2O <=> Thymine + Ammonia (R01411, EC 3.5.4.1). Catalysed by cytosine/creatinine deaminase: UCRNP2_1050.
Pseudouridine => Pseudouridine 5'-phosphate. ATP + Pseudouridine <=> ADP + Pseudouridine 5'-phosphate (R03315, EC 2.7.1.83). Catalysed by pseudouridylate synthase / pseudouridine kinase: UCRNP2_4736.
3'-UMP => Uridine. 3'-UMP + H2O <=> Uridine + Orthophosphate (R01877, EC 3.1.3.6). Catalysed by 5'/3'-nucleotidase: UCRNP2_3967.
3'-CMP => Cytidine. 3'-CMP + H2O <=> Cytidine + Orthophosphate (R02370, EC 3.1.3.6). Catalysed by 5'/3'-nucleotidase: UCRNP2_3967.

[Modules complete in this genome]
Pyrimidine ribonucleotide biosynthesis, UMP => UDP/UTP,CDP/CTP (M00052)
Deoxyribonucleotide biosynthesis, ADP/GDP/CDP/UDP => dATP/dGTP/dCTP/dUTP (M00053)
